A KEGG organism pathway
Organism: Salinimicrobium sp. 3283s (Prokaryotes > Bacteria > Bacteroidota > Salinimicrobium)
Derived from the reference map by orthology, which does not show that the pathway is active here.
Only part of this genome's gene assignments is listed here.

[Reactions]
  L-Glutamate <=> Ammonia + 2-Oxoglutarate. L-Glutamate + NADP+ + H2O <=> 2-Oxoglutarate + Ammonia + NADPH + H+ (R00248, EC 1.4.1.13, 1.4.1.4). Catalysed by glutamate dehydrogenase (NADP+): gdhA (VS868_08300); glutamate synthase (NADPH) large chain: gltB (VS868_08890).
  L-Glutamine + 2-Oxoglutarate => L-Glutamate. 2 L-Glutamate + NADP+ <=> L-Glutamine + 2-Oxoglutarate + NADPH + H+ (R00114, EC 1.4.1.13). Catalysed by glutamate synthase (NADPH) large chain: gltB.
  L-Glutamine => Ammonia + L-Glutamate. L-Glutamine + H2O <=> L-Glutamate + Ammonia (R00256, EC 6.3.5.5). Catalysed by carbamoyl-phosphate synthase large subunit: carB (VS868_11430); carbamoyl-phosphate synthase small subunit: carA (VS868_10290).
  L-Glutamine => Carbamoyl phosphate. 2 ATP + L-Glutamine + HCO3- + H2O <=> 2 ADP + Orthophosphate + L-Glutamate + Carbamoyl phosphate (R00575, EC 6.3.5.5). Catalysed by carbamoyl-phosphate synthase large subunit: carB; carbamoyl-phosphate synthase small subunit: carA.
  2-Oxoglutaramate => 2-Oxoglutarate. 2-Oxoglutaramate + H2O <=> 2-Oxoglutarate + Ammonia (R00269, EC 3.5.1.3). Catalysed by omega-amidase: VS868_05835.
  L-Glutamine => D-Glucosamine 6-phosphate. L-Glutamine + D-Fructose 6-phosphate <=> L-Glutamate + D-Glucosamine 6-phosphate (R00768, EC 2.6.1.16). Catalysed by glutamine---fructose-6-phosphate transaminase (isomerizing): glmS (VS868_05745).
  (S)-1-Pyrroline-5-carboxylate <=> L-Glutamate. (S)-1-Pyrroline-5-carboxylate + NAD+ + 2 H2O <=> L-Glutamate + NADH + H+ (R00707, EC 1.2.1.88). Catalysed by 1-pyrroline-5-carboxylate dehydrogenase: pruA (VS868_02445).
  (S)-1-Pyrroline-5-carboxylate <=> L-Glutamate. (S)-1-Pyrroline-5-carboxylate + NADP+ + 2 H2O <=> L-Glutamate + NADPH + H+ (R00708, EC 1.2.1.88). Catalysed by 1-pyrroline-5-carboxylate dehydrogenase: pruA.
  2-Oxosuccinamate => Oxaloacetate. 2-Oxosuccinamate + H2O <=> Oxaloacetate + Ammonia (R00348, EC 3.5.1.3). Catalysed by omega-amidase: VS868_05835.
  L-Aspartate <=> Oxaloacetate. L-Aspartate + 2-Oxoglutarate <=> Oxaloacetate + L-Glutamate (R00355, EC 2.6.1.1). Catalysed by aspartate aminotransferase: VS868_02475.
  L-Aspartate => Oxaloacetate. L-Aspartate + H2O + Oxygen <=> Oxaloacetate + Ammonia + Hydrogen peroxide (R00357, EC 1.4.3.16). Catalysed by L-aspartate oxidase: nadB (VS868_13610).
  L-Aspartate => L-Asparagine. ATP + L-Aspartate + Ammonia <=> AMP + Diphosphate + L-Asparagine (R00483, EC 6.3.1.1). Catalysed by aspartate--ammonia ligase: asnA (VS868_04125).
  L-Asparagine => L-Aspartate. L-Asparagine + H2O <=> L-Aspartate + Ammonia (R00485, EC 3.5.1.1). Catalysed by L-asparaginase / beta-aspartyl-peptidase: VS868_08090.
  L-Aspartate <=> L-Asparagine. ATP + L-Aspartate + L-Glutamine + H2O <=> AMP + Diphosphate + L-Asparagine + L-Glutamate (R00578, EC 6.3.5.4). Catalysed by asparagine synthase (glutamine-hydrolysing): asnB (VS868_12525), asnB (VS868_15895).
  N6-(1,2-Dicarboxyethyl)-AMP => Fumarate. N6-(1,2-Dicarboxyethyl)-AMP <=> Fumarate + AMP (R01083, EC 4.3.2.2). Catalysed by adenylosuccinate lyase: purB (VS868_11515).
  N-(L-Arginino)succinate => Fumarate. N-(L-Arginino)succinate <=> Fumarate + L-Arginine (R01086, EC 4.3.2.1). Catalysed by argininosuccinate lyase: argH (VS868_00210).

Name of this pathway: Alanine, aspartate and glutamate metabolism - Salinimicrobium sp. 3283s
KEGG pathway sazs00250
Class: Metabolism > Amino acid metabolism
